# Galactose metabolism - Acholeplasma brassicae
KEGG pathway abra00052
Organism: Acholeplasma brassicae (Prokaryotes > Bacteria > Mycoplasmatota > Acholeplasma)
The steps and any description are KEGG's general ones. This genome's genes are matched to them by orthology.
Class: Metabolism > Carbohydrate metabolism

Galactose degradation, Leloir pathway, galactose => alpha-D-glucose-1P (module M00632, complete in this genome):
(1) D-Galactose <=> alpha-D-Galactose (R10619, EC 5.1.3.3). Catalysed by aldose 1-epimerase: galM (BN85305480), galM (BN85314810).
(2) alpha-D-Galactose => alpha-D-Galactose 1-phosphate. ATP + alpha-D-Galactose <=> ADP + alpha-D-Galactose 1-phosphate (R01092, EC 2.7.1.6). Catalysed by galactokinase: galK (BN85305470).
(3) alpha-D-Galactose 1-phosphate + UDP-glucose <=> UDP-alpha-D-galactose + D-Glucose 1-phosphate. UDP-glucose + alpha-D-Galactose 1-phosphate <=> D-Glucose 1-phosphate + UDP-alpha-D-galactose (R00955, EC 2.7.7.12). Catalysed by UDPglucose--hexose-1-phosphate uridylyltransferase: galT (BN85305490).
(4) UDP-alpha-D-galactose <=> UDP-glucose. UDP-glucose <=> UDP-alpha-D-galactose (R00291, EC 5.1.3.2). Catalysed by UDP-glucose 4-epimerase: galE (BN85301930).

Further reactions:
D-Tagatose 6-phosphate <=> D-Tagatose 1,6-bisphosphate. D-Tagatose 6-phosphate + ATP <=> D-Tagatose 1,6-bisphosphate + ADP (R03236, EC 2.7.1.11). Catalysed by 6-phosphofructokinase 1: pfkA (BN85312770); ATP-dependent phosphofructokinase / diphosphate-dependent phosphofructokinase: pfkA2 (BN85312780).
D-Tagatose 6-phosphate <=> D-Tagatose 1,6-bisphosphate. CTP + D-Tagatose 6-phosphate <=> CDP + D-Tagatose 1,6-bisphosphate (R03237, EC 2.7.1.11). Catalysed by 6-phosphofructokinase 1: pfkA.
D-Tagatose 6-phosphate <=> D-Tagatose 1,6-bisphosphate. UTP + D-Tagatose 6-phosphate <=> UDP + D-Tagatose 1,6-bisphosphate (R03238, EC 2.7.1.11). Catalysed by 6-phosphofructokinase 1: pfkA.
D-Tagatose 6-phosphate <=> D-Tagatose 1,6-bisphosphate. ITP + D-Tagatose 6-phosphate <=> IDP + D-Tagatose 1,6-bisphosphate (R03239, EC 2.7.1.11). Catalysed by 6-phosphofructokinase 1: pfkA.
alpha-D-Glucose <=> alpha-D-Glucose 6-phosphate. ATP + alpha-D-Glucose <=> ADP + alpha-D-Glucose 6-phosphate (R01786, EC 2.7.1.2). Catalysed by glucokinase: BN85302320.
Sucrose => D-Glucose + D-Fructose. Sucrose + H2O <=> D-Fructose + D-Glucose (R00801, EC 3.2.1.10). Catalysed by oligo-1,6-glucosidase: BN85304680, BN85305640, amyA (BN85306900).
D-Glucose 1-phosphate <=> UDP-glucose. UTP + D-Glucose 1-phosphate <=> Diphosphate + UDP-glucose (R00289, EC 2.7.7.9). Catalysed by UTP--glucose-1-phosphate uridylyltransferase: galU (BN85308720).
D-Glucose 1-phosphate <=> alpha-D-Glucose 6-phosphate (R00959, EC 5.4.2.2). Catalysed by phosphoglucomutase: pgm (BN85308620).

Modules complete in this genome:
Galactose degradation, Leloir pathway, galactose => alpha-D-glucose-1P (M00632)
UDP-Gal biosynthesis, Gal => UDP-Gal (M00554)
